Organism: Caenorhabditis nigoni. Proteins placed by automatic annotation (unreviewed entries).

Member: protein-synthesizing GTPase (EC 3.6.5.3). Genes: Cnig_chr_II.g5995 (B9Z55_005995, A0A2G5V394)
  GTP + H2O = GDP + phosphate + H(+) [RHEA:19669]

Pathway: polypeptide chain elongation (protein biosynthesis) in Caenorhabditis nigoni.
